Organism: Coccidioides immitis RS. Proteins placed by automatic annotation (unreviewed entries).

Sub-pathway: L-histidine from 5-phospho-alpha-D-ribose 1-diphosphate
Step 1 of 9: ATP phosphoribosyltransferase (EC 2.4.2.17). Genes: CIMG_07538 (A0A0D8JUG1)
  1-(5-phospho-beta-D-ribosyl)-ATP + diphosphate = 5-phospho-alpha-D-ribose 1-diphosphate + ATP [RHEA:18473]
Step 3 of 9: phosphoribosyl-AMP cyclohydrolase (EC 3.5.4.19); phosphoribosyl-ATP diphosphatase (EC 3.6.1.31); histidinol dehydrogenase (EC 1.1.1.23). Genes: CIMG_03310 (J3KB27)
  1-(5-phospho-beta-D-ribosyl)-5'-AMP + H2O = 1-(5-phospho-beta-D-ribosyl)-5-[(5-phospho-beta-D-ribosylamino)methylideneamino]imidazole-4-carboxamide [RHEA:20049]
  1-(5-phospho-beta-D-ribosyl)-ATP + H2O = 1-(5-phospho-beta-D-ribosyl)-5'-AMP + diphosphate + H(+) [RHEA:22828]
  L-histidinol + 2 NAD(+) + H2O = L-histidine + 2 NADH + 3 H(+) [RHEA:20641]
Step 4 of 9: 1-(5-phosphoribosyl)-5-[(5-phosphoribosylamino)methylideneamino]imidazole-4-carboxamide isomerase (EC 5.3.1.16). Genes: CIMG_06047 (J3K7B0)
  1-(5-phospho-beta-D-ribosyl)-5-[(5-phospho-beta-D-ribosylamino)methylideneamino]imidazole-4-carboxamide = 5-[(5-phospho-1-deoxy-D-ribulos-1-ylimino)methylamino]-1-(5-phospho-beta-D-ribosyl)imidazole-4-carboxamide [RHEA:15469]
Step 5 of 9: imidazole glycerol-phosphate synthase (EC 4.3.2.10); glutaminase (EC 3.5.1.2). Genes: CIMG_07226 (J3K9W5)
  5-[(5-phospho-1-deoxy-D-ribulos-1-ylimino)methylamino]-1-(5-phospho-beta-D-ribosyl)imidazole-4-carboxamide + L-glutamine = D-erythro-1-(imidazol-4-yl)glycerol 3-phosphate + 5-amino-1-(5-phospho-beta-D-ribosyl)imidazole-4-carboxamide + L-glutamate + H(+) [RHEA:24793]
  L-glutamine + H2O = L-glutamate + NH4(+) [RHEA:15889]
Step 8 of 9: histidinol-phosphatase (EC 3.1.3.15). Genes: CIMG_08676 (J3K603)
  L-histidinol phosphate + H2O = L-histidinol + phosphate [RHEA:14465]

Pathway: L-histidine biosynthesis (amino-acid biosynthesis) in Coccidioides immitis RS.
